# JAK-STAT signaling pathway - Ochotona curzoniae (black-lipped pika)
KEGG pathway ocz04630
Organism: Ochotona curzoniae (black-lipped pika) (Eukaryotes > Animals > Mammals > Lagomorpha)
Projected from a reference pathway through KEGG orthologs, so not all of it need apply to this organism.
Class: Environmental Information Processing > Signal transduction

The Janus kinase/signal transducers and activators of transcription (JAK/STAT) pathway is one of a handful of pleiotropic cascades used to transduce a multitude of signals for development and homeostasis in animals, from humans to flies. In mammals, the JAK/STAT pathway is the principal signaling mechanism for a wide array of cytokines and growth factors. Following the binding of cytokines to their cognate receptor, STATs are activated by members of the JAK family of tyrosine kinases. Once activated, they dimerize and translocate to the nucleus and modulate the expression of target genes. In addition to the activation of STATs, JAKs mediate the recruitment of other molecules such as the MAP kinases, PI3 kinase etc. These molecules process downstream signals via the Ras-Raf-MAP kinase and PI3 kinase pathways which results in the activation of additional transcription factors.

Interactions and regulation (reference wiring, genes placed by orthology)
* Key: -> activation, -| inhibition, => induced expression, =| repressed expression, --- binding, -+- dissociation, ..> indirect effect, -/- lost interaction, ... state change.
* IL2 group (IL2, IL4, IL7, IL9, IL15, IL21, TSLP, 121167509 [IL4]) -> the complex of IL2RA group (IL2RA, IL2RB, IL2RG, IL4R, IL7R, IL9R, IL15RA, IL21R, CRLF2) + JAK1/JAK3
* the complex of IL2RA group + JAK1/JAK3 -> STAT1 group (STAT1, STAT6, 121166575 [STAT3], 121170050 [STAT3], 121166574 [STAT5A], 121170049 [STAT5A], 121166571 [STAT5B], 121170330 [STAT5B]) (phosphorylation)
* STAT1 group ... STAT1 group
* STAT1 group => CISH; SOCS1 group (SOCS1, SOCS2, SOCS3, SOCS4, SOCS5, SOCS6, SOCS7); BCL2; BCL2L1; MCL1; PIM1; MYC; CCND1/CCND2/CCND3; CDKN1A; AOX1/121150773 [AOX]/121150949 [AOX]; GFAP
* CISH -| STAT1 group; 121166574 [STAT5A] group (121166574 [STAT5A], 121170049 [STAT5A], 121166571 [STAT5B], 121170330 [STAT5B]); STAT6 group (STAT1, STAT6, 121166575 [STAT3], 121170050 [STAT3]); 121166575 [STAT3]/121170050 [STAT3]; STAT4/121166575 [STAT3]/121170050 [STAT3]; 121166575 [STAT3] group (121166575 [STAT3], 121170050 [STAT3], 121166574 [STAT5A], 121170049 [STAT5A], 121166571 [STAT5B], 121170330 [STAT5B]); STAT1/STAT2; STAT1/121166575 [STAT3]/121170050 [STAT3]
* 121166575 [STAT3]/121170050 [STAT3] ... 121166575 [STAT3]/121170050 [STAT3]
* 121166575 [STAT3]/121170050 [STAT3] => CISH; SOCS1 group; BCL2; BCL2L1; MCL1; PIM1; MYC; CCND1/CCND2/CCND3; CDKN1A; AOX1/121150773 [AOX]/121150949 [AOX]; GFAP
* SOCS1 group -| JAK1/JAK3; JAK2; the complex of JAK1/JAK2 + TYK2; the complex of JAK1/JAK3 + TYK2; the complex of JAK2 + TYK2; the complex of JAK1 + TYK2; JAK1/JAK2
* JAK1/JAK3 -> PTPN11; PIK3CD group (PIK3CD, PIK3CA, PIK3CB, PIK3R1, PIK3R2, 121154758 [PIK3R1_2_3]) (phosphorylation)
* PIK3CD group -> AKT3/AKT1/AKT2 (indirect effect)
* AKT3/AKT1/AKT2 -> MTOR (indirect effect)
* the complex of JAK1/JAK3 + TYK2 -> PTPN11; PIK3CD group (phosphorylation)
* the complex of JAK1/JAK2 + TYK2 -> PTPN11; PIK3CD group (phosphorylation)
* JAK2 -> PTPN11; PIK3CD group (phosphorylation)
* the complex of JAK1 + TYK2 -> PTPN11; PIK3CD group (phosphorylation)
* the complex of JAK2 + TYK2 -> PTPN11; PIK3CD group (phosphorylation)
* JAK1/JAK2 -> PTPN11; PIK3CD group (phosphorylation)
* STAT6 group ... STAT6 group
* STAT6 group => CISH; SOCS1 group; BCL2; BCL2L1; MCL1; PIM1; MYC; CCND1/CCND2/CCND3; CDKN1A; AOX1/121150773 [AOX]/121150949 [AOX]; GFAP
* 121166574 [STAT5A] group ... 121166574 [STAT5A] group
* 121166574 [STAT5A] group => CISH; SOCS1 group; BCL2; BCL2L1; MCL1; PIM1; MYC; CCND1/CCND2/CCND3; CDKN1A; AOX1/121150773 [AOX]/121150949 [AOX]; GFAP
* STAT1/STAT2 ... STAT1/STAT2
* STAT1/STAT2 => CISH; SOCS1 group; BCL2; BCL2L1; MCL1; PIM1; MYC; CCND1/CCND2/CCND3; CDKN1A; AOX1/121150773 [AOX]/121150949 [AOX]; GFAP
* 121166575 [STAT3] group ... 121166575 [STAT3] group
* 121166575 [STAT3] group => CISH; SOCS1 group; BCL2; BCL2L1; MCL1; PIM1; MYC; CCND1/CCND2/CCND3; CDKN1A; AOX1/121150773 [AOX]/121150949 [AOX]; GFAP
* STAT4/121166575 [STAT3]/121170050 [STAT3] ... STAT4/121166575 [STAT3]/121170050 [STAT3]
* STAT4/121166575 [STAT3]/121170050 [STAT3] => CISH; SOCS1 group; BCL2; BCL2L1; MCL1; PIM1; MYC; CCND1/CCND2/CCND3; CDKN1A; AOX1/121150773 [AOX]/121150949 [AOX]; GFAP
* STAT1/121166575 [STAT3]/121170050 [STAT3] ... STAT1/121166575 [STAT3]/121170050 [STAT3]
* STAT1/121166575 [STAT3]/121170050 [STAT3] => CISH; SOCS1 group; BCL2; BCL2L1; MCL1; PIM1; MYC; CCND1/CCND2/CCND3; CDKN1A; AOX1/121150773 [AOX]/121150949 [AOX]; GFAP
* STAT1/121166575 [STAT3]/121170050 [STAT3] ... STAT1/121166575 [STAT3]/121170050 [STAT3]
* STAT1/121166575 [STAT3]/121170050 [STAT3] => CISH; SOCS1 group; BCL2; BCL2L1; MCL1; PIM1; MYC; CCND1/CCND2/CCND3; CDKN1A; AOX1/121150773 [AOX]/121150949 [AOX]; GFAP
* PTPN2 -| JAK1/JAK3; JAK2; the complex of JAK1/JAK2 + TYK2; the complex of JAK1/JAK3 + TYK2; the complex of JAK2 + TYK2; the complex of JAK1 + TYK2; JAK1/JAK2 (dephosphorylation)
* PTPN6 -| JAK1/JAK3; JAK2; the complex of JAK1/JAK2 + TYK2; the complex of JAK1/JAK3 + TYK2; the complex of JAK2 + TYK2; the complex of JAK1 + TYK2; JAK1/JAK2 (dephosphorylation)
* STAM/STAM2/121168155 [STAM] -> JAK1/JAK3; JAK2; the complex of JAK1/JAK2 + TYK2; the complex of JAK1/JAK3 + TYK2; the complex of JAK2 + TYK2; the complex of JAK1 + TYK2; JAK1/JAK2
* IL5 group (IL5, CSF2, 121167522 [IL5], 121167508 [CSF2]) -> the complex of JAK2 + IL3RA group (IL3RA, IL5RA, CSF2RA, CSF2RB)
* the complex of JAK2 + IL3RA group -> 121166574 [STAT5A] group (phosphorylation)
* IL6 group (IL6, IL11, IL13, IL27, OSM, LIF, CNTF, CLCF1, 121167518 [IL13], 121151979 [CTF1], 121151856 [CTF2]) -> the complex of JAK1/JAK2 + IL4R group (IL4R, IL6R, IL6ST, IL11RA, IL13RA1, IL13RA2, IL27RA, IL31RA, OSMR, LIFR, CNTFR) + TYK2
* the complex of JAK1/JAK2 + IL4R group + TYK2 -> STAT6 group (phosphorylation)
* IL10 group (IL10, IL19, IL22, 121160106 [IL20]) -> the complex of IL10RA group (IL10RA, IL10RB, IL20RA, IL20RB, IL22RA1, IL22RA2) + JAK1/JAK3 + TYK2
* the complex of IL10RA group + JAK1/JAK3 + TYK2 -> 121166575 [STAT3]/121170050 [STAT3] (phosphorylation)
* PTPN2 -| STAT1 group; 121166574 [STAT5A] group; STAT6 group; 121166575 [STAT3]/121170050 [STAT3]; STAT4/121166575 [STAT3]/121170050 [STAT3]; 121166575 [STAT3] group; STAT1/STAT2; STAT1/121166575 [STAT3]/121170050 [STAT3] (dephosphorylation)
* PIAS1 group (PIAS1, PIAS2, PIAS3, PIAS4) -| STAT1 group; 121166574 [STAT5A] group; STAT6 group; 121166575 [STAT3]/121170050 [STAT3]; STAT4/121166575 [STAT3]/121170050 [STAT3]; 121166575 [STAT3] group; STAT1/STAT2; STAT1/121166575 [STAT3]/121170050 [STAT3]
* IL12A/IL12B/IL23A -> the complex of JAK2 + IL12RB1/IL12RB2/IL23R + TYK2
* the complex of JAK2 + IL12RB1/IL12RB2/IL23R + TYK2 -> STAT4/121166575 [STAT3]/121170050 [STAT3] (phosphorylation)
* EPO group (EPO, PRL, CSF3, LEP, 121162406 [GH]) -> the complex of JAK2 + EPOR group (EPOR, GHR, PRLR, MPL, CSF3R, LEPR)
* the complex of JAK2 + EPOR group -> 121166575 [STAT3] group (phosphorylation)
* IFNB1 group (IFNB1, IFNE, 121144969 [IFNA], 121144971 [IFNA], 121153859 [IFNL1], 121144966 [IFNW], 121145050 [IFNW], 121145077 [IFNW], 121145089 [IFNW], 121145103 [IFNW], 121145104 [IFNW], 121145105 [IFNW], 121145106 [IFNW], 121145107 [IFNW], 121145108 [IFNW], 121145109 [IFNW], 121145110 [IFNW], 121145111 [IFNW], 121145112 [IFNW], 121145113 [IFNW], 121145114 [IFNW], 121145115 [IFNW]) -> the complex of JAK1 + IFNLR1 group (IFNLR1, IL10RB, 121156797 [IFNAR1], 121156798 [IFNAR1], 121156793 [IFNAR2]) + TYK2
* the complex of JAK1 + IFNLR1 group + TYK2 -> STAT1/STAT2 (phosphorylation)
* CREBBP/EP300/121167857 [EP300] -> STAT1 group; 121166574 [STAT5A] group; STAT6 group; 121166575 [STAT3]/121170050 [STAT3]; STAT4/121166575 [STAT3]/121170050 [STAT3]; 121166575 [STAT3] group; STAT1/STAT2; STAT1/121166575 [STAT3]/121170050 [STAT3]
* FHL1 ubiquitinates STAT1 group, 121166574 [STAT5A] group, STAT6 group, 121166575 [STAT3]/121170050 [STAT3], STAT4/121166575 [STAT3]/121170050 [STAT3], 121166575 [STAT3] group, STAT1/STAT2 and STAT1/121166575 [STAT3]/121170050 [STAT3]
* IFNG -> the complex of JAK1/JAK2 + IFNGR1/IFNGR2
* the complex of JAK1/JAK2 + IFNGR1/IFNGR2 -> STAT1/121166575 [STAT3]/121170050 [STAT3] (phosphorylation)
* EGF/PDGFA/PDGFB -> the complex of JAK1/JAK2 + EGFR/PDGFRA/PDGFRB
* the complex of JAK1/JAK2 + EGFR/PDGFRA/PDGFRB -> STAT1/121166575 [STAT3]/121170050 [STAT3] (phosphorylation)
* IRF9 --- STAT1/STAT2
* the complex of GRB2 + PTPN11 -> SOS2/SOS1
* SOS2/SOS1 -> HRAS
* HRAS -> RAF1

Genes
* CSF2RA (121144519): granulocyte-macrophage colony-stimulating factor receptor subunit alpha isoform X1 [K05066]
* CNTFR (121144617): ciliary neurotrophic factor receptor subunit alpha [K05059]
* IL11RA (121144748): interleukin-11 receptor subunit alpha [K05056]
* IFNE (121144965): interferon epsilon [K05442]
* 121144966: interferon omega [K05440]
* 121144969: interferon alpha [K05414]
* 121144971: interferon alpha [K05414]
* IFNB1 (121144972): interferon beta [K05415]
* 121145050: interferon omega [K05440]
* 121145077: interferon omega [K05440]
* 121145089: interferon omega [K05440]
* 121145103: interferon omega [K05440]
* 121145104: interferon omega [K05440]
* 121145105: interferon omega [K05440]
* 121145106: interferon omega [K05440]
* 121145107: interferon omega [K05440]
* 121145108: interferon omega [K05440]
* 121145109: interferon omega [K05440]
* 121145110: interferon omega [K05440]
* 121145111: interferon omega [K05440]
* 121145112: interferon omega [K05440]
* 121145113: interferon omega [K05440]
* 121145114: interferon omega [K05440]
* 121145115: interferon omega [K05440]
* EGFR (121145630): epidermal growth factor receptor isoform X1 [K04361; EC 2.7.10.1]
* IL6 (121145860): interleukin-6 [K05405]
* IFNGR1 (121146007): interferon gamma receptor 1 [K05132]
* IL20RA (121146176): interleukin-20 receptor subunit alpha isoform X1 [K05136]
* IL22RA2 (121146267): interleukin-22 receptor subunit alpha-2 [K05139]
* PDGFRA (121147270): platelet-derived growth factor receptor alpha [K04363; EC 2.7.10.1]
* IL2 (121147279): interleukin-2 [K05429]
* IL15 (121147290): interleukin-15 [K05433]
* IL21 (121147398): interleukin-21 [K05434]
* EGF (121147500): pro-epidermal growth factor [K04357]
* PRL (121147785): prolactin isoform X1 [K05439]
* STAM (121147919): signal transducing adapter molecule 1 [K04705]
* AKT3 (121148020): RAC-gamma serine/threonine-protein kinase [K04456; EC 2.7.11.1]
* IL2RA (121148172): interleukin-2 receptor subunit alpha isoform X1 [K05068]
* IL15RA (121148207): interleukin-15 receptor subunit alpha [K05074]
* IRF9 (121148315): interferon regulatory factor 9 isoform X1 [K04693]
* SOCS4 (121148575): suppressor of cytokine signaling 4 [K04697]
* PIAS1 (121148743): E3 SUMO-protein ligase PIAS1 [K04706; EC 2.3.2.-]
* SOS2 (121149186): son of sevenless homolog 2 isoform X1 [K03099]
* HRAS (121150013): GTPase HRas isoform X1 [K02833]
* CCND1 (121150074): G1/S-specific cyclin-D1 isoform X1 [K04503]
* CLCF1 (121150289): cardiotrophin-like cytokine factor 1 isoform X1 [K05421]
* STAM2 (121150603): signal transducing adapter molecule 2 isoform X1 [K04705]
* STAT1 (121150735): signal transducer and activator of transcription 1-alpha/beta isoform X1 [K11220]
* STAT4 (121150738): signal transducer and activator of transcription 4 isoform X1 [K11222]
* AOX1 (121150772): aldehyde oxidase [K00157; EC 1.2.3.1]
* 121150773: aldehyde oxidase [K00157; EC 1.2.3.1]
* 121150949: aldehyde oxidase [K00157; EC 1.2.3.1]
* IL27 (121151576): interleukin-27 subunit alpha [K22629]
* IL21R (121151593): interleukin-21 receptor isoform X1 [K05075]
* IL4R (121151595): interleukin-4 receptor subunit alpha isoform X1 [K05071]
* CREBBP (121151715): E1A/CREB-binding protein [K04498; EC 2.3.1.48]
* 121151856: cardiotrophin 2 [K24382]
* EPO (121151956): erythropoietin [K05437]
* 121151979: cardiotrophin 1 [K05422]
* SOCS1 (121152036): suppressor of cytokine signaling 1 [K04694]
* IL9R (121152079): interleukin-9 receptor [K05073]
* CSF3R (121152248): granulocyte colony-stimulating factor receptor isoform X1 [K05061]
* IL9 (121152267): interleukin-9 [K05432]
* MPL (121152416): thrombopoietin receptor isoform X1 [K05082]
* IL5 (121152497): interleukin-5 [K05428]
* IL12A (121152714): interleukin-12 subunit alpha [K05406]
* AKT1 (121152823): RAC-alpha serine/threonine-protein kinase isoform X1 [K04456; EC 2.7.11.1]
* IL12B (121153321): interleukin-12 subunit beta [K05425]
* AKT2 (121153647): RAC-beta serine/threonine-protein kinase isoform X1 [K04456; EC 2.7.11.1]
* CSF2 (121153744): granulocyte-macrophage colony-stimulating factor [K05427]
* IL13 (121153781): interleukin-13 [K05435]
* IL4 (121153792): interleukin-4 isoform X1 [K05430]
* 121153859: interferon lambda 1 [K05447]
* PDGFRB (121154145): platelet-derived growth factor receptor beta isoform X1 [K05089; EC 2.7.10.1]
* IL10RA (121154147): interleukin-10 receptor subunit alpha isoform X1 [K05134]
* IL31RA (121154394): interleukin-31 receptor subunit alpha [K22630]
* PRLR (121154476): prolactin receptor [K05081]
* IL7R (121154479): interleukin-7 receptor subunit alpha isoform X1 [K05072]
* OSMR (121154489): oncostatin-M-specific receptor subunit beta [K05057]
* IL6ST (121154540): interleukin-6 receptor subunit beta isoform X1 [K05060]
* LIFR (121154642): leukemia inhibitory factor receptor [K05058]
* GHR (121154650): growth hormone receptor [K05080]
* 121154758: phosphatidylinositol 3-kinase regulatory subunit gamma isoform X1 [K02649]
* IL11 (121154955): interleukin-11 [K05417]
* IL12RB2 (121155217): interleukin-12 receptor subunit beta-2 [K05064]
* IL23R (121155218): interleukin-23 receptor [K05065]
* JAK1 (121155224): tyrosine-protein kinase JAK1 [K11217; EC 2.7.10.2]
* LEPR (121155335): leptin receptor isoform X1 [K05062]
* CCND2 (121155435): G1/S-specific cyclin-D2 [K10151]
* PTPN6 (121155465): tyrosine-protein phosphatase non-receptor type 6 isoform X1 [K05697; EC 3.1.3.48]
* PIK3R1 (121155633): phosphatidylinositol 3-kinase regulatory subunit alpha isoform X1 [K02649]
* MYC (121155864): myc proto-oncogene protein isoform X1 [K04377]
* IFNLR1 (121156037): interferon lambda receptor 1 [K05140]
* IL22RA1 (121156143): interleukin-22 receptor subunit alpha-1 [K05138]
* 121156793: interferon receptor 2 [K05131]
* IL10RB (121156796): interleukin-10 receptor subunit beta isoform X1 [K05135]
* 121156797: interferon receptor 1 [K05130]
* 121156798: interferon receptor 1 [K05130]
* IFNGR2 (121156799): interferon gamma receptor 2 isoform X1 [K05133]
* SOCS2 (121156843): suppressor of cytokine signaling 2 [K04695]
* BCL2L1 (121157425): bcl-2-like protein 1 [K04570]
* STAT6 (121158523): signal transducer and activator of transcription 6 [K11225]
* CDKN1A (121158527): cyclin-dependent kinase inhibitor 1 [K06625]
* PIM1 (121158537): serine/threonine-protein kinase pim-1 [K04702; EC 2.7.11.1]
* CCND3 (121158572): G1/S-specific cyclin-D3 isoform X1 [K10152]
* STAT2 (121158697): signal transducer and activator of transcription 2 isoform X1 [K11221]
* PIAS2 (121159666): E3 SUMO-protein ligase PIAS2 isoform X1 [K16063; EC 2.3.2.-]
* BCL2 (121159714): apoptosis regulator Bcl-2 isoform X1 [K02161]
* SOCS6 (121159729): suppressor of cytokine signaling 6 [K04699]
* IL10 (121159854): interleukin-10 [K05443]
* IL19 (121159855): interleukin-19 [K05444]
* CSF2RB (121159989): cytokine receptor common subunit beta isoform X1 [K04738]
* IL2RB (121160059): interleukin-2 receptor subunit beta isoform X1 [K05069]
* 121160106: interleukin 20 [K22667]
* TSLP (121160223): thymic stromal lymphopoietin [K05436]
* TYK2 (121160465): non-receptor tyrosine-protein kinase TYK2 [K11219; EC 2.7.10.2]
* PDGFB (121160477): platelet-derived growth factor subunit B [K17386]
* EPOR (121160485): erythropoietin receptor [K05079]
* EP300 (121160642): histone acetyltransferase p300 isoform X1 [K04498; EC 2.3.1.48]
* PTPN11 (121160858): tyrosine-protein phosphatase non-receptor type 11 isoform X1 [K07293; EC 3.1.3.48]
* PIK3CD (121161475): phosphatidylinositol 4,5-bisphosphate 3-kinase catalytic subunit delta isoform isoform X1 [K00922; EC 2.7.1.153]
* MTOR (121161492): serine/threonine-protein kinase mTOR [K07203; EC 2.7.11.1]
* IL3RA (121161710): interleukin-3 receptor subunit alpha isoform X1 [K04737]
* JAK2 (121162070): tyrosine-protein kinase JAK2 [K04447; EC 2.7.10.2]
* GFAP (121162271): glial fibrillary acidic protein [K05640]
* 121162406: growth hormone [K05438]
* GRB2 (121162574): growth factor receptor-bound protein 2 [K04364]
* SOCS3 (121162658): suppressor of cytokine signaling 3 [K04696]
* PDGFA (121162743): platelet-derived growth factor subunit A isoform X1 [K04359]
* IL22 (121162837): interleukin-22 [K05445]
* IFNG (121162848): interferon gamma [K04687]
* IL23A (121163113): interleukin-23 subunit alpha [K05426]
* PIAS4 (121163233): E3 SUMO-protein ligase PIAS4 [K16065; EC 2.3.2.27]
* JAK3 (121163267): tyrosine-protein kinase JAK3 [K11218; EC 2.7.10.2]
* IL12RB1 (121163289): interleukin-12 receptor subunit beta-1 [K05063]
* PIK3R2 (121163290): phosphatidylinositol 3-kinase regulatory subunit beta [K02649]
* IL27RA (121163300): interleukin-27 receptor subunit alpha [K19598]
* SOS1 (121164831): son of sevenless homolog 1 isoform X1 [K03099]
* SOCS5 (121164864): suppressor of cytokine signaling 5 [K04698]
* IL7 (121165420): interleukin-7 isoform X1 [K05431]
* CISH (121165734): cytokine-inducible SH2-containing protein isoform X1 [K04701]
* PTPN2 (121165867): tyrosine-protein phosphatase non-receptor type 2 isoform X1 [K18026; EC 3.1.3.48]
* IL5RA (121166060): interleukin-5 receptor subunit alpha [K05067]
* RAF1 (121166118): RAF proto-oncogene serine/threonine-protein kinase isoform X1 [K04366; EC 2.7.11.1]
* 121166571: signal transducer and activator of transcription 5B [K11224]
* 121166574: signal transducer and activator of transcription 5A [K11223]
* 121166575: signal transducer and activator of transcription 3 [K04692]
* 121167508: granulocyte-macrophage colony-stimulating factor-like [K05427]
* 121167509: interleukin 4 [K05430]
* 121167518: interleukin 13 [K05435]
* 121167522: interleukin 5 [K05428]
* 121167857: E1A/CREB-binding protein [K04498; EC 2.3.1.48]
* 121168155: signal transducing adapter molecule 2 isoform X1 [K04705]
* PIAS3 (121168455): E3 SUMO-protein ligase PIAS3 isoform X1 [K16064; EC 2.3.2.-]
* IL6R (121168675): interleukin-6 receptor subunit alpha [K05055]
* MCL1 (121168850): induced myeloid leukemia cell differentiation protein Mcl-1 isoform X1 [K02539]
* FHL1 (121169171): four and a half LIM domains protein 1 isoform X1 [K14365]
* IL13RA2 (121169341): interleukin-13 receptor subunit alpha-2 [K05077]
* IL13RA1 (121169427): interleukin-13 receptor subunit alpha-1 [K05076]
* SOCS7 (121169743): suppressor of cytokine signaling 7 [K04699]
* IL2RG (121169857): cytokine receptor common subunit gamma isoform X1 [K05070]
* 121170049: signal transducer and activator of transcription 5A [K11223]
* 121170050: signal transducer and activator of transcription 3 [K04692]
* 121170330: signal transducer and activator of transcription 5B [K11224]
* CSF3 (121170368): granulocyte colony-stimulating factor [K05423]
* LEP (121170986): leptin [K05424]
* PIK3CA (121171187): phosphatidylinositol 4,5-bisphosphate 3-kinase catalytic subunit alpha isoform isoform X1 [K00922; EC 2.7.1.153]
* OSM (121172042): oncostatin-M [K05418]
* LIF (121172063): leukemia inhibitory factor [K05419]
* PIK3CB (121172364): phosphatidylinositol 4,5-bisphosphate 3-kinase catalytic subunit beta isoform [K00922; EC 2.7.1.153]
* CNTF (121172378): ciliary neurotrophic factor [K05420]
* IL20RB (121172475): interleukin-20 receptor subunit beta isoform X1 [K05137]
* CRLF2 (121172536): cytokine receptor-like factor 2 [K05078]

Related pathways
* MAPK signaling pathway; Cytokine-cytokine receptor interaction; Cell cycle; Ubiquitin mediated proteolysis; PI3K-Akt signaling pathway; Apoptosis
